Carbon fixation in photosynthetic organisms - Parasphaerochaeta coccoides
KEGG pathway scc00710
Organism: Parasphaerochaeta coccoides (Prokaryotes > Bacteria > Spirochaetota > Parasphaerochaeta)
Genes are placed on KEGG's reference pathway by orthology. The organism may not use every step.
Class: Metabolism > Energy metabolism

[Reductive pentose phosphate cycle (Calvin cycle) (module M00165, partly present)]
(1) CO2 + D-Ribulose 1,5-bisphosphate => 3-Phospho-D-glycerate. Reaction R00024. No gene is listed for this step.
(2) 3-Phospho-D-glycerate => 3-Phospho-D-glyceroyl phosphate. ATP + 3-Phospho-D-glycerate <=> ADP + 3-Phospho-D-glyceroyl phosphate (R01512, EC 2.7.2.3). Catalysed by phosphoglycerate kinase: Spico_0087, Spico_0472.
(3) 3-Phospho-D-glyceroyl phosphate => D-Glyceraldehyde 3-phosphate. D-Glyceraldehyde 3-phosphate + Orthophosphate + NAD+ <=> 3-Phospho-D-glyceroyl phosphate + NADH + H+ (R01061, EC 1.2.1.12, 1.2.1.59). Catalysed by glyceraldehyde 3-phosphate dehydrogenase (phosphorylating): Spico_0471; glyceraldehyde-3-phosphate dehydrogenase (NAD(P)+) (phosphorylating): Spico_0086. Alternatively: D-Glyceraldehyde 3-phosphate + Orthophosphate + NADP+ <=> 3-Phospho-D-glyceroyl phosphate + NADPH + H+ (R01063, EC 1.2.1.59). Catalysed by glyceraldehyde-3-phosphate dehydrogenase (NAD(P)+) (phosphorylating): Spico_0086.
(4) D-Glyceraldehyde 3-phosphate <=> Glycerone phosphate (R01015, EC 5.3.1.1). Catalysed by triosephosphate isomerase (TIM): Spico_0473.
(5) D-Glyceraldehyde 3-phosphate + Glycerone phosphate => D-Fructose 1,6-bisphosphate. D-Fructose 1,6-bisphosphate <=> Glycerone phosphate + D-Glyceraldehyde 3-phosphate (R01068, EC 4.1.2.13). Catalysed by fructose-bisphosphate aldolase, class I: Spico_1607; fructose-bisphosphate aldolase, class II: Spico_0925.
(6) D-Fructose 1,6-bisphosphate => D-Fructose 6-phosphate. Reaction R00762. No gene is listed for this step.
(7) D-Fructose 6-phosphate + D-Glyceraldehyde 3-phosphate <=> D-Erythrose 4-phosphate + D-Xylulose 5-phosphate (R01067, EC 2.2.1.1). Catalysed by transketolase: Spico_0121, Spico_0122.
(8) D-Erythrose 4-phosphate + Glycerone phosphate => Sedoheptulose 1,7-bisphosphate. Sedoheptulose 1,7-bisphosphate <=> Glycerone phosphate + D-Erythrose 4-phosphate (R01829, EC 4.1.2.13). Catalysed by fructose-bisphosphate aldolase, class I: Spico_1607; fructose-bisphosphate aldolase, class II: Spico_0925.
(9) From the product of step 7: D-Erythrose 4-phosphate + D-Fructose 6-phosphate => Sedoheptulose 7-phosphate + D-Glyceraldehyde 3-phosphate. Reaction R08575. No gene is listed for this step.
(10) From the product of step 8: Sedoheptulose 1,7-bisphosphate => Sedoheptulose 7-phosphate. Reaction R01845. No gene is listed for this step.
(11) Sedoheptulose 7-phosphate + D-Glyceraldehyde 3-phosphate <=> D-Ribose 5-phosphate + D-Xylulose 5-phosphate (R01641, EC 2.2.1.1). Catalysed by transketolase: Spico_0121, Spico_0122.
(12) D-Ribose 5-phosphate <=> D-Ribulose 5-phosphate (R01056, EC 5.3.1.6). Catalysed by ribose 5-phosphate isomerase B: Spico_1077.
(13) From the product of step 11: D-Xylulose 5-phosphate => D-Ribulose 5-phosphate. D-Ribulose 5-phosphate <=> D-Xylulose 5-phosphate (R01529, EC 5.1.3.1). Catalysed by ribulose-phosphate 3-epimerase: Spico_0606.
(14) D-Ribulose 5-phosphate => D-Ribulose 1,5-bisphosphate. Reaction R01523. No gene is listed for this step.

[Further reactions]
- Pyruvate => Phosphoenolpyruvate. ATP + Pyruvate + Orthophosphate <=> AMP + Phosphoenolpyruvate + Diphosphate (R00206, EC 2.7.9.1). Catalysed by pyruvate, orthophosphate dikinase: Spico_0628.
